MapMan bin: RNA biosynthesis > RNA polymerase III-dependent transcription > TFIIIc transcription factor complex > promotor-binding component TFC3
Species: Oryza sativa ssp. japonica
Database: MapMan bin assignment (PLAZA 5.0)
Identifier: 15.4.4.3
Parent bin: RNA biosynthesis > RNA polymerase III-dependent transcription > TFIIIc transcription factor complex

Genes assigned to this bin (2):
- LOC4330065 (uncharacterized LOC4330065)
- LOC9266913 (uncharacterized LOC9266913)
